# Solute transport > primary active transport > V-type ATPase complex

Organism: Cenchrus purpureus
Source: MapMan bin assignment (PLAZA 5.0)

Solute transport > primary active transport > V-type ATPase complex > membrane V0 subcomplex (31):
GWHGAORA032460 GWHGAORA046336 GWHGAORA005330 GWHGAORA030062 GWHGAORA056520 GWHGAORA030646 GWHGAORA036226 GWHGAORA004694 GWHGAORA039700 GWHGAORA010943 GWHGAORA030625 GWHGAORA053631 GWHGAORA032572 GWHGAORA042378 GWHGAORA031046 GWHGAORA026952 GWHGAORA029963 GWHGAORA043911 GWHGAORA017550 GWHGAORA017539 GWHGAORA045357 GWHGAORA010983 GWHGAORA046310 GWHGAORA042771 GWHGAORA004784
GWHGAORA053833 GWHGAORA043784 GWHGAORA042778 GWHGAORA031063 GWHGAORA040073 GWHGAORA055313

Solute transport > primary active transport > V-type ATPase complex > peripheral V1 subcomplex (44):
GWHGAORA003339, GWHGAORA005345, GWHGAORA005355, GWHGAORA005356, GWHGAORA006695, GWHGAORA006696, GWHGAORA006706, GWHGAORA008420, GWHGAORA012970, GWHGAORA012983, GWHGAORA014798, GWHGAORA014799, GWHGAORA015535, GWHGAORA015909, GWHGAORA021103, GWHGAORA021559, GWHGAORA021561, GWHGAORA025867, GWHGAORA025899, GWHGAORA028726, GWHGAORA029204, GWHGAORA029691, GWHGAORA032191, GWHGAORA034216, GWHGAORA034227,
GWHGAORA035960, GWHGAORA038302, GWHGAORA038357, GWHGAORA040091, GWHGAORA040735, GWHGAORA044165, GWHGAORA044219, GWHGAORA047068, GWHGAORA049075, GWHGAORA056808, GWHGAORA057260, GWHGAORA057843, GWHGAORA058514, GWHGAORA058553, GWHGAORA058912, GWHGAORA061358, GWHGAORA062948, GWHGAORA062973, GWHGAORA063338

Solute transport > primary active transport > V-type ATPase complex > assembly factor (VMA21) (1):
GWHGAORA063044

Identifier: 24.1.1
Parent bin: Solute transport > primary active transport
Child terms with annotated genes: Solute transport > primary active transport > V-type ATPase complex > membrane V0 subcomplex (31); Solute transport > primary active transport > V-type ATPase complex > peripheral V1 subcomplex (44); Solute transport > primary active transport > V-type ATPase complex > assembly factor (VMA21) (1)
